Organism: Oryza meridionalis
Source: OmeridionalisCyc enzyme list, placed on PMN pathways by enzyme name (computationally predicted pathway/genome database)

Reaction steps:
1. (2S)-naringenin + 2-oxoglutarate + dioxygen => apigenin + succinate + CO2 + H2O + H+ (EC 1.14.11.22)
   enzyme: flavone synthase, encoded by OMERI10G03140
2. (2S)-naringenin + dioxygen + NADPH => apigenin + NADP+ + 2 H2O (EC 1.14.13)
   enzyme: flavone synthase, encoded by OMERI10G03140
3. apigenin + a reduced [NADPH-hemoprotein reductase] + dioxygen => luteolin + an oxidized [NADPH-hemoprotein reductase] + H2O (EC 1.14.14.82)
   no enzyme is linked to this step in the database
   follows step 1
4. (2S)-naringenin + dioxygen + NADPH => (2S)-eriodictyol + NADP+ + H2O (EC 1.14.14.82)
   enzyme: flavonoid 3'-monooxygenase, encoded by OMERI11G11430, OMERI06G07580, OMERI03G22750, OMERI03G23310, OMERI08G17520, OMERI09G02160, OMERI09G09250, OMERI09G09270, OMERI09G12810
5. (2S)-eriodictyol + 2-oxoglutarate + dioxygen => luteolin + succinate + CO2 + H2O (EC 1.14.11.22)
   enzyme: flavone synthase, encoded by OMERI10G03140
6. H+ + (2S)-eriodictyol + NADPH + dioxygen => luteolin + NADP+ + 2 H2O (EC 1.14.13)
   enzyme: flavone synthase, encoded by OMERI10G03140
   follows step 4

Genes (10): OMERI10G03140, OMERI11G11430, OMERI06G07580, OMERI03G22750, OMERI03G23310, OMERI08G17520, OMERI09G02160, OMERI09G09250, OMERI09G09270, OMERI09G12810

The pathway described above is: luteolin biosynthesis

Identifier: PWY-5060
Pathway class: Flavone Biosynthesis
Linked pathways: (2S)-naringenin -> flavonoid biosynthesis
Evidence in the reference record: experimental
References: PMID 10652133, 3738520, 11130659, 11516175, 16137727, 2221917, 12782296, 11773526

Summary (from the reference record of this pathway):
General background: Flavones such as apigenin and luteolin represent one of the most abundant and important subclasses of the 9000 flavonoids described so far [PMID 10652133]. Flavones belong to the most widespread compounds in plants and have been found in all major land-plant lineages. The biosynthesis of flavones has been studied intensively because of their contribution to unique physiological and developmental processes in plants. Luteolin has a defined role as a signalling molecule involved in the induction and expression of nodulation genes [PMID 3738520]. Flavones in general have been demonstrated to be significantly involved in the evolvement of the preferred attractant for bee pollinators, i.e. blue flower colours which are restricted to the higher developed angiosperm plant families [PMID 11130659]. In addition, flavones possess antioxidative activity [PMID 11516175] frequently employed in the prevention of cancer and coronary heart disease [PMID 16137727]. About the pathway: The oxidation of flavanones to flavones is catalyzed by flavone synthases introducing a double bound between the C atoms 2 and 3 of the C-ring. Interestingly, the biosynthesis of flavone is carried out by two completely different flavone synthases, i.e. flavone synthase I (EC 1.14.11.22) and flavone synthase II. While flavone synthase II (FNS II), a membrane bound cytochrome P450 dependent monooxygenase is found in many plant families the soluble dioxygenase flavone synthase I (FNS I) has only been isolated from members of the Apiacea family to date [PMID 2221917]. FNS I belongs to the family of 2-oxoglutarate-dependent dioxygenases which are involved in many different metabolic processes of plants, bacteria, fungi and animals [PMID 11516175]. Among the five 2-oxoglutarate-dependent enzymes involved in flavonoid biosynthesis (compare flavonol biosynthesis) FNS I is considered highly pathway specific because of its distinct substrate specificity [PMID 12782296]. The flavone synthases I and II catalyze the 2,3-desaturation of the flavanone in one step, i.e. the formation of apigenin from naringnin and luteollin from eriodictyol, respectively (this pathway). Although it had been suggested that FSN I may catalyze a sequential C3 hydroxylation and dehydration a vicinal desaturation without the release of a free intermediate was experimentally verified [PMID 12782296]. The formation of the dihydroxylated B-ring compound luteolin requires an additional hydroxylation step carried out by the cytochrome P450 dependent monooxygenase flavonoid 3'(β)-hydroxylase [PMID 11773526]. The two possible routes leading to luteolin (via eridictyol or apigenin) are displayed in this pathway.
